Organism: Alkaliphilus metalliredigens QYMF. Proteins placed by automatic annotation (unreviewed entries).

Sub-pathway: carbamoyl phosphate from L-arginine
Step 1 of 2: arginine deiminase (EC 3.5.3.6). Genes: arcA (Amet_3161, A6TSY2), arcA (Amet_4609, A6TWW2)
  L-arginine + H2O = L-citrulline + NH4(+) [RHEA:19597]

Pathway: L-arginine degradation via ADI pathway (amino-acid degradation) in Alkaliphilus metalliredigens QYMF.
